Phytohormone action > signalling peptides > NCRP (non-cysteine-rich-peptide) category > IMA/FEP-peptide activity
Daucus carota, MapMan bin assignment (PLAZA 5.0)

Identifier: 11.10.1.11
Parent bin: Phytohormone action > signalling peptides > NCRP (non-cysteine-rich-peptide) category
Child terms with annotated genes: Phytohormone action > signalling peptides > NCRP (non-cysteine-rich-peptide) category > IMA/FEP-peptide activity > IMA/FEP precursor polypeptide (3)

Phytohormone action > signalling peptides > NCRP (non-cysteine-rich-peptide) category > IMA/FEP-peptide activity > IMA/FEP precursor polypeptide (3):
- DCAR_009218
- DCAR_017852
- DCAR_017853
